# Secondary metabolism > terpenoids > mevalonate pathway > 3-hydroxy-3-methylglutaryl-CoA synthase

Organism: Durio zibethinus
Source: MapMan bin assignment (PLAZA 5.0)

Genes assigned to this bin (3):
- Duzib068G1111
- Duzib084G1304
- Duzib205G1722

Identifier: 9.1.1.2
Parent bin: Secondary metabolism > terpenoids > mevalonate pathway
